Organism: Rattus norvegicus (translated from human by orthology)

Regulation collected from pathway and interaction resources:
Csnk2a1 (Casein kinase II subunit alpha) acts on [this gene product] [HPRD, HPRD-phos, PhosphoPoint, PhosphoSite, SIGNOR, iPTMnet, phosphoELM; PMID 18452278, 18491316, 19413330, 19415658, 19651622, 20068231, 20166139, 20187088, 2806554, 11034995, 15302935, 16083285, 15835918, 16752910, 17455969, 17550233, 17627840, 19317492]
Cdk1 (Cyclin-dependent kinase 1) inhibits [this gene product] [HINT, HPRD, HPRD-phos, NetworKIN, PhosphoPoint, PhosphoSite, SIGNOR, Sparser, dbPTM, iPTMnet, phosphoELM; PMID 11034995, 17960875, 9341202, 17924679, 18669648, 1939057, 19413330, 19664995, 20068230, 20068231, 15302935, 17570479, 2168176, 11602345, 20123066, 33409278, 17081983]
Csnk2a2 acts on [this gene product] [HPRD, HPRD-phos, PhosphoPoint, PhosphoSite, SIGNOR, iPTMnet, phosphoELM; PMID 18452278, 18491316, 19413330, 19415658, 19651622, 20068231, 20166139, 20187088, 2806554, 11034995, 15302935, 16083285]
A6J4J4 activates [this gene product] [NetworKIN, REACH, SIGNOR, SPIKE, Sparser; PMID 17570479, 20123066, 33409278, 18783938, 17525332, 21339738]
A6HV52 acts on [this gene product] [HINT, HPRD, HPRD-phos, IntAct, Lit-BM-17, SPIKE, dbPTM; PMID 16157300, 16293633, 17145710, 16159886]
Cdk2 inhibits [this gene product] [HPRD, InnateDB, NetworKIN, PhosphoSite, SIGNOR, iPTMnet; PMID 21319273, 17570479, 17960875]
Prkca acts on [this gene product] [BioGRID, HINT, REACH; PMID 10889043, 9341202, 11406267]
Cav1 activates [this gene product] [SIGNOR; PMID 22706202]
Myc (Myc proto-oncogene protein) activates [this gene product] [SPIKE, Wang; PMID 17093053]
Prkcd inhibits [this gene product] [SIGNOR, iPTMnet; PMID 10617144]
Signalling regulators without a cited paper, each activates [this gene product]: A0A8I6AMA1, Ctnnb1, Max, Rps6kb1 [Wang]
Signalling regulators without a cited paper, each acts on [this gene product]: Insr [PhosphoPoint]
Sp1 (Transcription factor Sp1) induces transcription of [this gene product] [ExTRI, TRRUST, DoRothEA confidence D; PMID 12665574, 17510387, 22389255]
A0A0G2JSI8 regulates transcription of [this gene product] [HTRIdb; PMID 20610535]
A0A8I6AMA1 regulates transcription of [this gene product] [TRRUST; PMID 16166307]
Ctnnb1 induces transcription of [this gene product] [Pavlidis2021; PMID 22961697]
Pou2f1 induces transcription of [this gene product] [ExTRI, NTNU.Curated; PMID 24367622]
Tcf7l2 induces transcription of [this gene product] [Pavlidis2021; PMID 22961697]
Phosphorylation at Ser36 by Cdk1 [HPRD, PhosphoSite, SIGNOR, dbPTM; PMID 17960875, 17081983, 17924679, 18669648, 19413330]; Cdk2 [SIGNOR; PMID 17960875]; Cdk2 [HPRD, PhosphoSite, SIGNOR; PMID 17960875]
Phosphorylation at Ser44 by Prkcd [PhosphoSite, SIGNOR; PMID 10617144]; Prkcd [SIGNOR; PMID 10617144]; Prkcg [PhosphoSite]
Phosphorylation at Thr53 by Cdk1 [HPRD, KEA, PhosphoSite, SIGNOR, Sparser, dbPTM, phosphoELM; PMID 17924679, 18669648, 1939057, 19413330, 19664995, 20068230, 20068231, 15302935, 11602345, 17960875, 20123066, 33409278]
Methylation at Arg58 by A6HV52 [HPRD, dbPTM; PMID 16293633, 16159886]
Methylation at Arg60 by A6HV52 [HPRD, dbPTM; PMID 16293633, 16159886]
Phosphorylation at Ser64 by Prkcd [PhosphoSite, SIGNOR; PMID 10617144]; Prkcd [SIGNOR; PMID 10617144]; Prkcg [PhosphoSite]
Phosphorylation at Thr78 by Cdk1 [HPRD, KEA, PhosphoSite, SIGNOR, Sparser, dbPTM, phosphoELM; PMID 1939057, 15302935, 11602345, 17960875]
Phosphorylation at Ser99 by Csnk2a1 [HPRD, KEA, PhosphoSite, SIGNOR, phosphoELM; PMID 18452278, 19415658, 19651622, 20068231, 20166139, 2806554, 15302935, 16083285]; Csnk2a2 [HPRD, KEA, PhosphoSite, SIGNOR, phosphoELM; PMID 18452278, 19415658, 19651622, 20068231, 20166139, 2806554, 15302935, 16083285]
Phosphorylation at Ser102 by Csnk2a1 [HPRD, KEA, PhosphoSite, SIGNOR, phosphoELM; PMID 18452278, 18491316, 19413330, 19415658, 19651622, 20068231, 20166139, 20187088, 2806554, 15302935, 16083285]; Csnk2a2 [HPRD, KEA, PhosphoSite, SIGNOR, phosphoELM; PMID 18452278, 18491316, 19413330, 19415658, 19651622, 20068231, 20166139, 20187088, 2806554, 15302935, 16083285]
Phosphorylation at Ser103 by Csnk2a1 [HPRD, KEA, PhosphoSite, SIGNOR, phosphoELM; PMID 18452278, 18491316, 19413330, 19415658, 19651622, 20068231, 20166139, 20187088, 2806554, 15302935, 16083285]; Csnk2a2 [HPRD, KEA, PhosphoSite, SIGNOR, phosphoELM; PMID 18452278, 18491316, 19413330, 19415658, 19651622, 20068231, 20166139, 20187088, 2806554, 15302935, 16083285]
Binding partners, no direction known: A6HTZ6 [HPRD, InnateDB; PMID 7862168]; Atf2 [HPRD, SPIKE; PMID 10357819]; Cebpb [HINT, HPRD, InnateDB, SPIKE; PMID 12665574, 22745191]; Crebbp [BioGRID, HINT, HPRD, Lit-BM-17; PMID 9809067, 10428834, 10428837]; Ewsr1 [HPRD, SPIKE; PMID 16189514, 16713569]; Jun [BioGRID, HINT, HPRD, Lit-BM-17; PMID 10357819, 10428834]; Nfya [HPRD, SPIKE; PMID 9388234, 16189514]; Npm1 [HINT, Lit-BM-17; PMID 16293633, 18850631]; Orc6 [DIP, IntAct, Lit-BM-17; PMID 18234858]; Psip1 [HINT, Lit-BM-17; PMID 18850631, 35271311]; Rnf4 [HPRD, MPPI; PMID 10713105]; Sp1 [HINT, HPRD, InnateDB, SPIKE; PMID 12665574, 22745191]; Sufu [HPRD, SPIKE; PMID 14611647, 16189514]

Target: Hmga1
Identifier: Q8K585
Protein name: High mobility group protein HMG-I/HMG-Y